Pathway: Fatty acid degradation - Dechloromonas denitrificans
KEGG pathway dden00071
Organism: Dechloromonas denitrificans (Prokaryotes > Bacteria > Betaproteobacteria > Dechloromonas)
Derived from the reference map by orthology, which does not show that the pathway is active here.
Class: Metabolism > Lipid metabolism

## beta-Oxidation (module M00087, complete in this genome)
1. Palmitoyl-CoA => trans-Hexadec-2-enoyl-CoA. Palmitoyl-CoA + FAD <=> trans-Hexadec-2-enoyl-CoA + FADH2 (R01279, EC 1.3.8.7, 1.3.99.-). Catalysed by acyl-CoA dehydrogenase: KI615_13860; acyl-CoA dehydrogenase: KI615_09255.
2. trans-Hexadec-2-enoyl-CoA <=> (S)-3-Hydroxyhexadecanoyl-CoA. (S)-3-Hydroxyhexadecanoyl-CoA <=> trans-Hexadec-2-enoyl-CoA + H2O (R04738, EC 4.2.1.17). Catalysed by enoyl-CoA hydratase: KI615_00830; 3-hydroxyacyl-CoA dehydrogenase / enoyl-CoA hydratase / 3-hydroxybutyryl-CoA epimerase: KI615_09270; 3-hydroxyacyl-CoA dehydrogenase / enoyl-CoA hydratase / 3-hydroxybutyryl-CoA epimerase / enoyl-CoA isomerase: fadB (KI615_13845).
3. (S)-3-Hydroxyhexadecanoyl-CoA <=> 3-Oxopalmitoyl-CoA. (S)-3-Hydroxyhexadecanoyl-CoA + NAD+ <=> 3-Oxopalmitoyl-CoA + NADH + H+ (R04737, EC 1.1.1.35). Catalysed by 3-hydroxyacyl-CoA dehydrogenase / enoyl-CoA hydratase / 3-hydroxybutyryl-CoA epimerase: KI615_09270; 3-hydroxyacyl-CoA dehydrogenase / enoyl-CoA hydratase / 3-hydroxybutyryl-CoA epimerase / enoyl-CoA isomerase: fadB; 3-hydroxyacyl-CoA dehydrogenase: KI615_09280.
4. 3-Oxopalmitoyl-CoA <=> Tetradecanoyl-CoA + Acetyl-CoA. Tetradecanoyl-CoA + Acetyl-CoA <=> CoA + 3-Oxopalmitoyl-CoA (R03991, EC 2.3.1.16). Catalysed by acetyl-CoA acyltransferase: KI615_09285, KI615_13855.
5. Tetradecanoyl-CoA => trans-Tetradec-2-enoyl-CoA. Tetradecanoyl-CoA + FAD <=> trans-Tetradec-2-enoyl-CoA + FADH2 (R03990, EC 1.3.8.7, 1.3.99.-). Catalysed by acyl-CoA dehydrogenase: KI615_13860; acyl-CoA dehydrogenase: KI615_09255.
6. trans-Tetradec-2-enoyl-CoA <=> (S)-3-Hydroxytetradecanoyl-CoA. (S)-3-Hydroxytetradecanoyl-CoA <=> trans-Tetradec-2-enoyl-CoA + H2O (R04740, EC 4.2.1.17). Catalysed by enoyl-CoA hydratase: KI615_00830; 3-hydroxyacyl-CoA dehydrogenase / enoyl-CoA hydratase / 3-hydroxybutyryl-CoA epimerase: KI615_09270; 3-hydroxyacyl-CoA dehydrogenase / enoyl-CoA hydratase / 3-hydroxybutyryl-CoA epimerase / enoyl-CoA isomerase: fadB.
7. (S)-3-Hydroxytetradecanoyl-CoA <=> 3-Oxotetradecanoyl-CoA. (S)-3-Hydroxytetradecanoyl-CoA + NAD+ <=> 3-Oxotetradecanoyl-CoA + NADH (R04739, EC 1.1.1.35). Catalysed by 3-hydroxyacyl-CoA dehydrogenase / enoyl-CoA hydratase / 3-hydroxybutyryl-CoA epimerase: KI615_09270; 3-hydroxyacyl-CoA dehydrogenase / enoyl-CoA hydratase / 3-hydroxybutyryl-CoA epimerase / enoyl-CoA isomerase: fadB; 3-hydroxyacyl-CoA dehydrogenase: KI615_09280.
8. 3-Oxotetradecanoyl-CoA <=> Lauroyl-CoA + Acetyl-CoA. Lauroyl-CoA + Acetyl-CoA <=> CoA + 3-Oxotetradecanoyl-CoA (R03858, EC 2.3.1.16). Catalysed by acetyl-CoA acyltransferase: KI615_09285, KI615_13855.
9. Lauroyl-CoA => 2-trans-Dodecenoyl-CoA. Lauroyl-CoA + FAD <=> 2-trans-Dodecenoyl-CoA + FADH2 (R03857, EC 1.3.8.7, 1.3.99.-). Catalysed by acyl-CoA dehydrogenase: KI615_13860; acyl-CoA dehydrogenase: KI615_09255.
10. 2-trans-Dodecenoyl-CoA <=> (S)-3-Hydroxydodecanoyl-CoA. (S)-3-Hydroxydodecanoyl-CoA <=> 2-trans-Dodecenoyl-CoA + H2O (R04170, EC 4.2.1.17). Catalysed by enoyl-CoA hydratase: KI615_00830; 3-hydroxyacyl-CoA dehydrogenase / enoyl-CoA hydratase / 3-hydroxybutyryl-CoA epimerase: KI615_09270; 3-hydroxyacyl-CoA dehydrogenase / enoyl-CoA hydratase / 3-hydroxybutyryl-CoA epimerase / enoyl-CoA isomerase: fadB.
11. (S)-3-Hydroxydodecanoyl-CoA <=> 3-Oxododecanoyl-CoA. (S)-3-Hydroxydodecanoyl-CoA + NAD+ <=> 3-Oxododecanoyl-CoA + NADH + H+ (R04741, EC 1.1.1.35). Catalysed by 3-hydroxyacyl-CoA dehydrogenase / enoyl-CoA hydratase / 3-hydroxybutyryl-CoA epimerase: KI615_09270; 3-hydroxyacyl-CoA dehydrogenase / enoyl-CoA hydratase / 3-hydroxybutyryl-CoA epimerase / enoyl-CoA isomerase: fadB; 3-hydroxyacyl-CoA dehydrogenase: KI615_09280.
12. 3-Oxododecanoyl-CoA <=> Decanoyl-CoA + Acetyl-CoA. Decanoyl-CoA + Acetyl-CoA <=> CoA + 3-Oxododecanoyl-CoA (R04742, EC 2.3.1.16). Catalysed by acetyl-CoA acyltransferase: KI615_09285, KI615_13855.
13. Decanoyl-CoA => trans-Dec-2-enoyl-CoA. Decanoyl-CoA + FAD <=> trans-Dec-2-enoyl-CoA + FADH2 (R04754, EC 1.3.8.7, 1.3.99.-). Catalysed by acyl-CoA dehydrogenase: KI615_13860; acyl-CoA dehydrogenase: KI615_09255.
14. trans-Dec-2-enoyl-CoA <=> (S)-Hydroxydecanoyl-CoA. (S)-Hydroxydecanoyl-CoA <=> trans-Dec-2-enoyl-CoA + H2O (R04744, EC 4.2.1.17). Catalysed by enoyl-CoA hydratase: KI615_00830; 3-hydroxyacyl-CoA dehydrogenase / enoyl-CoA hydratase / 3-hydroxybutyryl-CoA epimerase: KI615_09270; 3-hydroxyacyl-CoA dehydrogenase / enoyl-CoA hydratase / 3-hydroxybutyryl-CoA epimerase / enoyl-CoA isomerase: fadB.
15. (S)-Hydroxydecanoyl-CoA <=> 3-Oxodecanoyl-CoA. (S)-Hydroxydecanoyl-CoA + NAD+ <=> 3-Oxodecanoyl-CoA + NADH + H+ (R04743, EC 1.1.1.35). Catalysed by 3-hydroxyacyl-CoA dehydrogenase: KI615_09280.
16. 3-Oxodecanoyl-CoA <=> Octanoyl-CoA + Acetyl-CoA. Octanoyl-CoA + Acetyl-CoA <=> CoA + 3-Oxodecanoyl-CoA (R03778, EC 2.3.1.16). Catalysed by acetyl-CoA acyltransferase: KI615_09285, KI615_13855.
17. Octanoyl-CoA => trans-Oct-2-enoyl-CoA. Octanoyl-CoA + FAD <=> trans-Oct-2-enoyl-CoA + FADH2 (R03777, EC 1.3.8.7, 1.3.99.-). Catalysed by acyl-CoA dehydrogenase: KI615_13860; acyl-CoA dehydrogenase: KI615_09255.
18. trans-Oct-2-enoyl-CoA <=> (S)-3-Hydroxyoctanoyl-CoA. (S)-3-Hydroxyoctanoyl-CoA <=> trans-Oct-2-enoyl-CoA + H2O (R04746, EC 4.2.1.17). Catalysed by enoyl-CoA hydratase: KI615_00830; 3-hydroxyacyl-CoA dehydrogenase / enoyl-CoA hydratase / 3-hydroxybutyryl-CoA epimerase: KI615_09270; 3-hydroxyacyl-CoA dehydrogenase / enoyl-CoA hydratase / 3-hydroxybutyryl-CoA epimerase / enoyl-CoA isomerase: fadB.
19. (S)-3-Hydroxyoctanoyl-CoA <=> 3-Oxooctanoyl-CoA. (S)-3-Hydroxyoctanoyl-CoA + NAD+ <=> 3-Oxooctanoyl-CoA + NADH + H+ (R04745, EC 1.1.1.35). Catalysed by 3-hydroxyacyl-CoA dehydrogenase / enoyl-CoA hydratase / 3-hydroxybutyryl-CoA epimerase: KI615_09270; 3-hydroxyacyl-CoA dehydrogenase / enoyl-CoA hydratase / 3-hydroxybutyryl-CoA epimerase / enoyl-CoA isomerase: fadB; 3-hydroxyacyl-CoA dehydrogenase: KI615_09280.
20. 3-Oxooctanoyl-CoA <=> Hexanoyl-CoA + Acetyl-CoA. Hexanoyl-CoA + Acetyl-CoA <=> CoA + 3-Oxooctanoyl-CoA (R04747, EC 2.3.1.16). Catalysed by acetyl-CoA acyltransferase: KI615_09285, KI615_13855.
21. Hexanoyl-CoA => trans-Hex-2-enoyl-CoA. Hexanoyl-CoA + FAD <=> trans-Hex-2-enoyl-CoA + FADH2 (R04751, EC 1.3.8.1, 1.3.8.7, 1.3.99.-). Catalysed by butyryl-CoA dehydrogenase: KI615_00465; acyl-CoA dehydrogenase: KI615_13860; acyl-CoA dehydrogenase: KI615_09255.
22. trans-Hex-2-enoyl-CoA <=> (S)-Hydroxyhexanoyl-CoA. (S)-Hydroxyhexanoyl-CoA <=> trans-Hex-2-enoyl-CoA + H2O (R04749, EC 4.2.1.17). Catalysed by enoyl-CoA hydratase: KI615_00830; 3-hydroxyacyl-CoA dehydrogenase / enoyl-CoA hydratase / 3-hydroxybutyryl-CoA epimerase: KI615_09270; 3-hydroxyacyl-CoA dehydrogenase / enoyl-CoA hydratase / 3-hydroxybutyryl-CoA epimerase / enoyl-CoA isomerase: fadB.
23. (S)-Hydroxyhexanoyl-CoA <=> 3-Oxohexanoyl-CoA. (S)-Hydroxyhexanoyl-CoA + NAD+ <=> 3-Oxohexanoyl-CoA + NADH + H+ (R04748, EC 1.1.1.35). Catalysed by 3-hydroxyacyl-CoA dehydrogenase / enoyl-CoA hydratase / 3-hydroxybutyryl-CoA epimerase: KI615_09270; 3-hydroxyacyl-CoA dehydrogenase / enoyl-CoA hydratase / 3-hydroxybutyryl-CoA epimerase / enoyl-CoA isomerase: fadB; 3-hydroxyacyl-CoA dehydrogenase: KI615_09280.
24. 3-Oxohexanoyl-CoA <=> Butanoyl-CoA + Acetyl-CoA. Acetyl-CoA + Butanoyl-CoA <=> CoA + 3-Oxohexanoyl-CoA (R01177, EC 2.3.1.16, 2.3.1.9). Catalysed by acetyl-CoA C-acetyltransferase: KI615_00475, KI615_09260, KI615_15365; acetyl-CoA acyltransferase: KI615_09285, KI615_13855.
25. Butanoyl-CoA => Crotonoyl-CoA. Butanoyl-CoA + FAD <=> FADH2 + Crotonoyl-CoA (R01175, EC 1.3.8.1, 1.3.8.7, 1.3.99.-). Catalysed by butyryl-CoA dehydrogenase: KI615_00465; acyl-CoA dehydrogenase: KI615_13860; acyl-CoA dehydrogenase: KI615_09255.
26. Crotonoyl-CoA <=> (S)-3-Hydroxybutanoyl-CoA. (S)-3-Hydroxybutanoyl-CoA <=> Crotonoyl-CoA + H2O (R03026, EC 4.2.1.17). Catalysed by enoyl-CoA hydratase: KI615_00830; 3-hydroxyacyl-CoA dehydrogenase / enoyl-CoA hydratase / 3-hydroxybutyryl-CoA epimerase: KI615_09270; 3-hydroxyacyl-CoA dehydrogenase / enoyl-CoA hydratase / 3-hydroxybutyryl-CoA epimerase / enoyl-CoA isomerase: fadB.
27. (S)-3-Hydroxybutanoyl-CoA <=> Acetoacetyl-CoA. (S)-3-Hydroxybutanoyl-CoA + NAD+ <=> Acetoacetyl-CoA + NADH + H+ (R01975, EC 1.1.1.35). Catalysed by 3-hydroxyacyl-CoA dehydrogenase / enoyl-CoA hydratase / 3-hydroxybutyryl-CoA epimerase: KI615_09270; 3-hydroxyacyl-CoA dehydrogenase / enoyl-CoA hydratase / 3-hydroxybutyryl-CoA epimerase / enoyl-CoA isomerase: fadB; 3-hydroxyacyl-CoA dehydrogenase: KI615_09280.
28. Acetoacetyl-CoA <=> Acetyl-CoA. 2 Acetyl-CoA <=> CoA + Acetoacetyl-CoA (R00238, EC 2.3.1.16, 2.3.1.9). Catalysed by acetyl-CoA C-acetyltransferase: KI615_00475, KI615_09260, KI615_15365; acetyl-CoA acyltransferase: KI615_09285, KI615_13855.

## Further reactions
  Hexadecanoic acid <=> Palmitoyl-CoA. ATP + Hexadecanoic acid + CoA <=> AMP + Palmitoyl-CoA + Diphosphate (R01280, EC 6.2.1.3). Catalysed by long-chain-fatty-acid---CoA ligase: KI615_01510, KI615_09300.
  (S)-3-Hydroxybutanoyl-CoA <=> (R)-3-Hydroxybutanoyl-CoA (R03276, EC 5.1.2.3). Catalysed by 3-hydroxyacyl-CoA dehydrogenase / enoyl-CoA hydratase / 3-hydroxybutyryl-CoA epimerase: KI615_09270; 3-hydroxyacyl-CoA dehydrogenase / enoyl-CoA hydratase / 3-hydroxybutyryl-CoA epimerase / enoyl-CoA isomerase: fadB.
  Acyl-carrier protein + Long-chain fatty acid <=> Long-chain acyl-[acyl-carrier protein]. ATP + Long-chain fatty acid + Acyl-carrier protein <=> AMP + Diphosphate + Long-chain acyl-[acyl-carrier protein] (R01406, EC 6.2.1.20). Catalysed by acyl-[acyl-carrier-protein]-phospholipid O-acyltransferase / long-chain-fatty-acid--[acyl-carrier-protein] ligase: aas (KI615_19785).
  Glutaryl-CoA => Crotonoyl-CoA. Glutaryl-CoA + FAD <=> FADH2 + Crotonoyl-CoA + CO2 (R02487, EC 1.3.8.6). Catalysed by glutaryl-CoA dehydrogenase: KI615_18430.
  cis,cis-3,6-Dodecadienoyl-CoA <=> trans,cis-Lauro-2,6-dienoyl-CoA (R04756, EC 5.3.3.8). Catalysed by 3-hydroxyacyl-CoA dehydrogenase / enoyl-CoA hydratase / 3-hydroxybutyryl-CoA epimerase / enoyl-CoA isomerase: fadB.
  Primary alcohol <=> Aldehyde. Primary alcohol + NAD+ <=> Aldehyde + NADH + H+ (R00623, EC 1.1.1.1). Catalysed by S-(hydroxymethyl)glutathione dehydrogenase / alcohol dehydrogenase: KI615_10010; alcohol dehydrogenase, propanol-preferring: KI615_08765, adhP (KI615_18815).

## Modules complete in this genome
  beta-Oxidation, acyl-CoA synthesis (M00086)
  beta-Oxidation (M00087)
